Photosynthesis > calvin cycle > ribulose-1,5-bisphosphat carboxylase/oxygenase (RuBisCo) activity > RuBisCo assembly > auxiliary co-chaperone (CPN10)
Carpinus fangiana, MapMan bin assignment (PLAZA 5.0)

Identifier: 1.2.1.2.3
Parent bin: Photosynthesis > calvin cycle > ribulose-1,5-bisphosphat carboxylase/oxygenase (RuBisCo) activity > RuBisCo assembly

Genes assigned to this bin (1):
- Cfa011024
